Organism: Fusarium anthophilum. Proteins placed by automatic annotation (unreviewed entries).

Sub-pathway: (R)-lactate from methylglyoxal
Step 2 of 2: hydroxyacylglutathione hydrolase (EC 3.1.2.6). Genes: FANTH_5415 (A0A8H5E6V3)
  an S-(2-hydroxyacyl)glutathione + H2O = a 2-hydroxy carboxylate + glutathione + H(+) [RHEA:21864]

Not placed at a step:
Other members. Genes: FANTH_5828 (A0A8H4ZLC5)

Pathway: methylglyoxal degradation (secondary metabolite metabolism) in Fusarium anthophilum.
